Organism: Selaginella moellendorffii
Source: MapMan bin assignment (PLAZA 5.0)

Genes assigned to this bin (1):
- SMO147G0426

MapMan bin: Protein homeostasis > autophagy > phagophore expansion > ATG8-binding cargo receptor activities > cargo receptor protein (ATI3)
Identifier: 19.3.3.1.3
Parent bin: Protein homeostasis > autophagy > phagophore expansion > ATG8-binding cargo receptor activities
